4 hydroxyphenylacetate catabolism in Alishewanella agri BL06
Subsystem of EMBL GEMs Alishewanella agri BL06, a genome-scale metabolic model of Alishewanella agri BL06. It holds 4 reactions and 1 gene.
The model file names no subsystems; reactions are grouped by the subsystem or pathway that their identifiers have in BiGG, VMH, KEGG or MetaCyc, so a group may be only a fragment of its pathway.

1. 3 4 dihydroxyphenylacetate 2 3 dioxygenase (DHPDO), EC 1.13.11.15
   O2 + 3-4-Dihydroxyphenylacetate → H+ + 2-Hydroxy-5-carboxymethylmuconate-Semialdehyde  (cytosol)

2. 4 carboxy 2 hydroxymuconate 6 semialdehyde dehydrogenase (CMCMSAD), EC 1.2.1.60
   H2O + Nicotinamide adenine dinucleotide + 2-Hydroxy-5-carboxymethylmuconate-Semialdehyde → 2 H+ + Nicotinamide adenine dinucleotide - reduced + 5-Carboxymethyl-2-hydroxymuconate  (cytosol)

3. 5 carboxymethyl 2 hydroxymuconate delta isomerase (CMHMI), EC 5.3.3.10
   5-Carboxymethyl-2-hydroxymuconate → 5-Carboxy-2-oxohept-3-enedioate  (cytosol)

4. 5 carboxy 2 oxohept 3 enedioate decarboxylation (OPTCCL)
   H+ + 5-Carboxy-2-oxohept-3-enedioate → CO2 + 2-Hydroxyhepta-2-4-dienedioate  (cytosol)
   Genes: WP_008984089.1